Organism: Chenopodium quinoa
Source: MapMan bin assignment (PLAZA 5.0)

Genes assigned to this bin (2):
- LOC110710156 (LRR receptor-like serine/threonine-protein kinase ERECTA)
- LOC110705369 (LRR receptor-like serine/threonine-protein kinase ERECTA)

MapMan bin: Protein modification > phosphorylation > TKL protein kinase superfamily > LRR-XIII protein kinase families > protein kinase (LRR-XIIIb)
Identifier: 18.4.1.13.2
Parent bin: Protein modification > phosphorylation > TKL protein kinase superfamily > LRR-XIII protein kinase families
